Treponema pallidum MD521B
=========================

Carbohydrate-active enzymes of this genome, by CAZy family (locus or protein name [GenBank protein]).
Taxonomy ID: 160
Lineage: cellular organisms; Bacteria; Pseudomonadati; Spirochaetota; Spirochaetia; Treponematales; Treponemataceae; Treponema
Glycoside Hydrolases (GH) in 5 proteins; GlycosylTransferases (GT) in 5 proteins; Carbohydrate-Binding Modules (CBM) in 7 proteins

GH23
  KEA36_00205 [QUK84834.1]
GH23+CBM50+CBM50
  KEA36_03105 [QUK84438.1]
GH57
  KEA36_00750 [QUK84930.1]
  KEA36_01770 [QUK85103.1]
GH63
  KEA36_04610 [QUK84704.1]
GT26
  KEA36_01400 [QUK85041.1]
GT28
  KEA36_02595 (MurG) [QUK85245.1]
GT51
  KEA36_03530 [QUK84509.1]
GT119
  KEA36_02475 (RodA) [QUK85228.1]
  KEA36_01915 (FtsW) [QUK85129.1]
CBM50
  KEA36_00790 [QUK84938.1]
  KEA36_01305 [QUK85026.1]
  KEA36_03535 [QUK85296.1]
  KEA36_00200 [QUK84833.1]
CBM50+CBM50
  KEA36_02190 [QUK85179.1]
  KEA36_04290 [QUK84650.1]